One subsystem of EMBL GEMs Legionella fairfieldensis ATCC 49588, a genome-scale metabolic model of Legionella fairfieldensis ATCC 49588: 18 reactions and 26 genes.
The model file names no subsystems; reactions are grouped by the subsystem or pathway that their identifiers have in BiGG, VMH, KEGG or MetaCyc, so a group may be only a fragment of its pathway.

1. Calcium transport via ABC system, EC 3.6.3.8
   ATP [cytosol] + H2O [cytosol] + Calcium [extracellular space] => ADP [cytosol] + Calcium [cytosol] + H+ [cytosol] + Phosphate [cytosol]
   Genes: WP_014842603.1

2. Cytochrome oxidase bd (ubiquinol-8: 2 protons)
   2 H+ [cytosol] + 0.5 O2 [cytosol] + Ubiquinol-8 [cytosol] => H2O [cytosol] + Ubiquinone-8 [cytosol] + 2 H+ [extracellular space]
   Genes: WP_028389089.1 and WP_035918657.1

3. Cytochrome oxidase bd (ubiquinol-8: 2 protons) (periplasm)
   2 H+ [cytosol] + 0.5 O2 [cytosol] + Ubiquinol-8 [cytosol] => H2O [cytosol] + Ubiquinone-8 [cytosol] + 2 H+ [periplasm]
   Genes: (WP_028387632.1 and WP_028387633.1) or (WP_028389089.1 and WP_035918657.1)

4. Glycerol-3-phosphate dehydrogenase (ubiquinone-8)
   Glycerol 3-phosphate + Ubiquinone-8 => Dihydroxyacetone phosphate + Ubiquinol-8  (cytosol)
   Genes: WP_028387617.1

5. NADPH Quinone Reductase (Ubiquinone-8)
   H+ + NADPH + Ubiquinone-8 => NADP+ + Ubiquinol-8  (cytosol)
   Genes: WP_028389041.1

6. NAD transhydrogenase, EC 1.6.1.3
   NAD+ + NADPH => NADH + NADP+  (cytosol)
   Genes: WP_028389663.1 and WP_028389665.1

7. QRr
   H+ + NADPH + Ubiquinone => NADP+ + Ubiquinol  (cytosol)
   Genes: WP_028388809.1

8. Succinate dehydrogenase (irreversible)
   Ubiquinone-8 + Succinate => Fumarate + Ubiquinol-8  (cytosol)
   Genes: WP_028388218.1 and WP_028388219.1 and WP_028388220.1 and WP_028388221.1

9. NAD(P) transhydrogenase, EC 1.6.1.1
   NADH [cytosol] + NADP+ [cytosol] + 2 H+ [extracellular space] => 2 H+ [cytosol] + NAD+ [cytosol] + NADPH [cytosol]
   Genes: WP_028389663.1 and WP_028389665.1

10. NAD(P) transhydrogenase (periplasm), EC 1.6.1.1
   NADH [cytosol] + NADP+ [cytosol] + 2 H+ [periplasm] => 2 H+ [cytosol] + NAD+ [cytosol] + NADPH [cytosol]
   Genes: WP_028389663.1 and WP_028389665.1

11. Thioredoxin reductase (NADPH), EC 1.8.1.9
   H+ + NADPH + Oxidized thioredoxin => NADP+ + Reduced thioredoxin  (cytosol)
   Genes: WP_028387619.1 or WP_028388395.1 or WP_035917918.1 or (WP_028387619.1 and WP_028388395.1) or (WP_028388395.1 and WP_028388981.1)

12. Thiosulfate Dehydrogenase ubiquinone 8  periplasm
   Ubiquinol-8 [cytosol] + 2 H+ [periplasm] + Thiosulfate [periplasm] => 2 H+ [cytosol] + Ubiquinone-8 [cytosol] + Hydrogen sulfide [periplasm] + Sulfite [periplasm]

13. CYO1b
   0.5 O2 + 2 Ferrocytochrome c C42H53FeN8O6S2 => H2O + 2 Ferricytochrome c  (cytosol)
   Genes: WP_028388862.1 and WP_028388863.1 and WP_028388864.1 and WP_028388865.1

14. CYO1 KT
   2 H+ [cytosol] + Ubiquinol-8 [cytosol] + 2 Ferricytochrome c [cytosol] => Ubiquinone-8 [cytosol] + 2 H+ [periplasm] + 2 Ferrocytochrome c C42H53FeN8O6S2 [cytosol]
   Genes: WP_028388365.1 and WP_035918167.1 and WP_084273735.1

15. Cytochrome oxidase bd (menaquinol-8: 2 protons) (periplasm)
   2 H+ [cytosol] + Menaquinol 8 [cytosol] + 0.5 O2 [cytosol] => H2O [cytosol] + Menaquinone 8 [cytosol] + 2 H+ [periplasm]
   Genes: WP_028389089.1 and WP_035918657.1

16. Formate Dehydrogenase (menaquinone-8) (periplasm)
   2 H+ [cytosol] + Menaquinone 8 [cytosol] + Formate [periplasm] => Menaquinol 8 [cytosol] + CO2 [periplasm] + H+ [periplasm]

17. NADH dehydrogenase (menaquinone-8 & 0 protons)
   H+ + Menaquinone 8 + NADH => Menaquinol 8 + NAD+  (cytosol)
   Genes: WP_028389362.1

18. NADPH Quinone Reductase (Menaquinone-8)
   H+ + Menaquinone 8 + NADPH => Menaquinol 8 + NADP+  (cytosol)
   Genes: WP_028389362.1

Subsystem: Oxidative Phosphorylation